Organism: Paraburkholderia dinghuensis. Proteins placed by automatic annotation (unreviewed entries).

Member: preQ1 synthase (EC 1.7.1.13). Genes: queF (D1Y85_24395, A0A3N6ME78)
  7-aminomethyl-7-carbaguanine + 2 NADP(+) = 7-cyano-7-carbaguanine + 2 NADPH + 3 H(+) [RHEA:13409]
Member: tRNA-guanosine(34) preQ1 transglycosylase (EC 2.4.2.29). Genes: tgt (D1Y85_19290, A0A3N6N5P0)
  7-aminomethyl-7-carbaguanine + guanosine(34) in tRNA = 7-aminomethyl-7-carbaguanosine(34) in tRNA + guanine [RHEA:24104]
Member: S-adenosylmethionine:tRNA ribosyltransferase-isomerase (EC 2.4.99.17). Genes: queA (D1Y85_19285, A0A3N6N180)
  7-aminomethyl-7-carbaguanosine(34) in tRNA + S-adenosyl-L-methionine = epoxyqueuosine(34) in tRNA + adenine + L-methionine + 2 H(+) [RHEA:32155]
Member: epoxyqueuosine reductase (EC 1.17.99.6). Genes: queG (D1Y85_19025, A0A3N6PWD4)
  epoxyqueuosine(34) in tRNA + AH2 = queuosine(34) in tRNA + A + H2O [RHEA:32159]

Pathway: tRNA-queuosine biosynthesis (trna modification) in Paraburkholderia dinghuensis.
